D-galactose degradation I (Leloir pathway) in Hapterophycus canaliculatus
Subsystem of phaeogem Hapterophycus canaliculatus MALE, a genome-scale metabolic model of Hapterophycus canaliculatus. It holds 5 reactions and 52 genes.

1. D-galactose 1-epimerase (ALDOSE1EPIM-RXN)
   β-D-galactopyranose ⇌ α-D-galactopyranose  (cytosol)
   Genes: (H_canaliculatus_M_contigs14746_1_1) or (H_canaliculatus_M_contigs35535_1_1) or (H_canaliculatus_M_contigs22300_1_1 and H_canaliculatus_M_contigs23955_1_1 and H_canaliculatus_M_contigs35535_1_1) or (H_canaliculatus_M_contigs50754_1_1) or (H_canaliculatus_M_contigs39971_1_1 and H_canaliculatus_M_contigs45905_1_1 and H_canaliculatus_M_contigs14746_1_1) or (H_canaliculatus_M_contigs22300_1_1) or (H_canaliculatus_M_contigs45905_1_1) or (H_canaliculatus_M_contigs39971_1_1)

2. ATP:D-galactose 1-phosphotransferase (GALACTOKIN-RXN)
   α-D-galactopyranose + ATP ⇌ H+ + α-D-galactose 1-phosphate + ADP  (cytosol)
   Genes: (H_canaliculatus_M_contigs18334_2_1 and H_canaliculatus_M_contigs5634_1_1 and H_canaliculatus_M_contigs958_1_1 and H_canaliculatus_M_contigs223_2_1 and H_canaliculatus_M_contigs12381_1_2 and H_canaliculatus_M_contigs56960_1_1) or (H_canaliculatus_M_contigs1938_1_1) or (H_canaliculatus_M_contigs22721_1_1) or (H_canaliculatus_M_contigs1813_1_1) or (H_canaliculatus_M_contigs12381_1_2) or (H_canaliculatus_M_contigs2078_2_1 and H_canaliculatus_M_contigs27694_1_1) or (H_canaliculatus_M_contigs8466_3_1) or (H_canaliculatus_M_contigs18334_2_1 and H_canaliculatus_M_contigs5634_1_1 and H_canaliculatus_M_contigs958_1_1 and H_canaliculatus_M_contigs223_2_1 and H_canaliculatus_M_contigs56960_1_1) or (H_canaliculatus_M_contigs69049_1_1) or (H_canaliculatus_M_contigs4508_2_1) or (H_canaliculatus_M_contigs19420_1_1) or (H_canaliculatus_M_contigs2078_2_1 and H_canaliculatus_M_contigs3808_1_1 and H_canaliculatus_M_contigs24669_1_1 and H_canaliculatus_M_contigs27694_1_1) or (H_canaliculatus_M_contigs24565_1_2) or (H_canaliculatus_M_contigs958_1_1) or (H_canaliculatus_M_contigs24565_1_2 and H_canaliculatus_M_contigs8466_3_1) or (H_canaliculatus_M_contigs223_2_1 and H_canaliculatus_M_contigs56960_1_1 and H_canaliculatus_M_contigs5634_1_1) or (H_canaliculatus_M_contigs22721_1_1 and H_canaliculatus_M_contigs24565_1_2 and H_canaliculatus_M_contigs4508_2_1 and H_canaliculatus_M_contigs8466_3_1)

3. UDPglucose:alpha-D-galactose-1-phosphate uridylyltransferase (GALACTURIDYLYLTRANS-RXN)
   UDP-α-D-glucose + α-D-galactose 1-phosphate ⇌ UDP-α-D-galactose + α-D-glucopyranose 1-phosphate  (cytosol)
   Genes: H_canaliculatus_M_contigs65857_1_1

4. UDPglucose 4-epimerase (UDPGLUCEPIM-RXN)
   UDP-α-D-glucose ⇌ UDP-α-D-galactose  (cytosol)
   Genes: (H_canaliculatus_M_contigs5901_1_1) or (H_canaliculatus_M_contigs41642_1_1) or (H_canaliculatus_M_contigs50938_1_1) or (H_canaliculatus_M_contigs33905_1_1) or (H_canaliculatus_M_contigs18992_1_1 and H_canaliculatus_M_contigs33905_1_1) or (H_canaliculatus_M_contigs50938_1_1 and H_canaliculatus_M_contigs41642_1_1) or (H_canaliculatus_M_contigs50754_1_1) or (H_canaliculatus_M_contigs63075_1_1) or (H_canaliculatus_M_contigs16946_1_1) or (H_canaliculatus_M_contigs76914_1_1)

5. phosphoglucomutase (PHOSPHOGLUCMUT-RXN)
   α-D-glucopyranose 1-phosphate ⇌ D-glucopyranose 6-phosphate  (cytosol)
   Genes: (H_canaliculatus_M_contigs22908_1_1) or (H_canaliculatus_M_contigs32088_1_1 and H_canaliculatus_M_contigs57639_1_1 and H_canaliculatus_M_contigs40547_1_1 and H_canaliculatus_M_contigs14832_1_1) or (H_canaliculatus_M_contigs60027_2_1) or (H_canaliculatus_M_contigs11889_1_3 and H_canaliculatus_M_contigs4867_1_1 and H_canaliculatus_M_contigs6718_1_2) or (H_canaliculatus_M_contigs32088_1_1) or (H_canaliculatus_M_contigs11889_1_3 and H_canaliculatus_M_contigs6718_1_2) or (H_canaliculatus_M_contigs6718_1_2) or (H_canaliculatus_M_contigs25646_1_2) or (H_canaliculatus_M_contigs10701_1_2) or (H_canaliculatus_M_contigs11889_1_3) or (H_canaliculatus_M_contigs50115_1_1) or (H_canaliculatus_M_contigs32088_1_1 and H_canaliculatus_M_contigs14832_1_1) or (H_canaliculatus_M_contigs25420_1_1 and H_canaliculatus_M_contigs60027_2_1) or (H_canaliculatus_M_contigs22908_1_1 and H_canaliculatus_M_contigs44570_2_1 and H_canaliculatus_M_contigs9339_1_2) or (H_canaliculatus_M_contigs40547_1_1) or (H_canaliculatus_M_contigs3639_1_1) or (H_canaliculatus_M_contigs41505_1_1 and H_canaliculatus_M_contigs10701_1_2) or (H_canaliculatus_M_contigs14832_1_1) or (H_canaliculatus_M_contigs70353_1_1) or (H_canaliculatus_M_contigs4867_1_1) or (H_canaliculatus_M_contigs41505_1_1) or (H_canaliculatus_M_contigs57639_1_1)

Genes: H_canaliculatus_M_contigs14746_1_1, H_canaliculatus_M_contigs35535_1_1, H_canaliculatus_M_contigs22300_1_1, H_canaliculatus_M_contigs23955_1_1, H_canaliculatus_M_contigs50754_1_1, H_canaliculatus_M_contigs39971_1_1, H_canaliculatus_M_contigs45905_1_1, H_canaliculatus_M_contigs18334_2_1, H_canaliculatus_M_contigs5634_1_1, H_canaliculatus_M_contigs958_1_1, H_canaliculatus_M_contigs223_2_1, H_canaliculatus_M_contigs12381_1_2, H_canaliculatus_M_contigs56960_1_1, H_canaliculatus_M_contigs1938_1_1, H_canaliculatus_M_contigs22721_1_1, H_canaliculatus_M_contigs1813_1_1, H_canaliculatus_M_contigs2078_2_1, H_canaliculatus_M_contigs27694_1_1, H_canaliculatus_M_contigs8466_3_1, H_canaliculatus_M_contigs69049_1_1, H_canaliculatus_M_contigs4508_2_1, H_canaliculatus_M_contigs19420_1_1, H_canaliculatus_M_contigs3808_1_1, H_canaliculatus_M_contigs24669_1_1, H_canaliculatus_M_contigs24565_1_2, H_canaliculatus_M_contigs65857_1_1, H_canaliculatus_M_contigs22908_1_1, H_canaliculatus_M_contigs32088_1_1, H_canaliculatus_M_contigs57639_1_1, H_canaliculatus_M_contigs40547_1_1, H_canaliculatus_M_contigs14832_1_1, H_canaliculatus_M_contigs60027_2_1, H_canaliculatus_M_contigs11889_1_3, H_canaliculatus_M_contigs4867_1_1, H_canaliculatus_M_contigs6718_1_2, H_canaliculatus_M_contigs25646_1_2, H_canaliculatus_M_contigs10701_1_2, H_canaliculatus_M_contigs50115_1_1, H_canaliculatus_M_contigs25420_1_1, H_canaliculatus_M_contigs44570_2_1, H_canaliculatus_M_contigs9339_1_2, H_canaliculatus_M_contigs3639_1_1, H_canaliculatus_M_contigs41505_1_1, H_canaliculatus_M_contigs70353_1_1, H_canaliculatus_M_contigs5901_1_1, H_canaliculatus_M_contigs41642_1_1, H_canaliculatus_M_contigs50938_1_1, H_canaliculatus_M_contigs33905_1_1, H_canaliculatus_M_contigs18992_1_1, H_canaliculatus_M_contigs63075_1_1, H_canaliculatus_M_contigs16946_1_1, H_canaliculatus_M_contigs76914_1_1